EMBL GEMs Pedobacter psychrophilus CCM 8644: Galactose metabolism
Organism: Pedobacter psychrophilus CCM 8644
6 reactions and 4 genes.
The model file names no subsystems; reactions are grouped by the subsystem or pathway that their identifiers have in BiGG, VMH, KEGG or MetaCyc, so a group may be only a fragment of its pathway.

- H2O + Lactose-6-phosphate → D-Glucose + D-Galactose 6-phosphate in the cytosol. 6-phospho-beta-galactosidase, encoded by WP_068821990.1.
- D-Galactose 6-phosphate ⇌ D-Tagatose 6-phosphate in the cytosol. Galactose-6-phosphate isomerase, no gene assigned.
- Alpha-D-Galactose 1-phosphate + H+ + UTP ⇌ Diphosphate + UDPgalactose in the cytosol. Galactose 1 phosphate uridylyltransferase (EC 2.7.7.64), encoded by WP_068822237.1.
- H2O + Raffinose → D-Galactose + Sucrose in the cytosol. Raffinose galactohydrolase (EC 3.2.1.22), encoded by WP_082911395.1.
- H2O + Tryptophanyl-beta-D-glucuronide → D-Glucuronate + H+ + L-Tryptophan in the cytosol. Beta-glucuronidase (tryptophanyl), encoded by WP_068821522.1.
- L-Tryptophan + UDP-D-glucuronate ⇌ UDP + Tryptophanyl-beta-D-glucuronide in the cytosol. Glucuronosyltransferase (tryptophanyl), no gene assigned.